Predicted complex ADAM9-EXT1-TSPAN18
Organism: Homo sapiens
Complex Portal accession: CPX-14357

Components:
- ADAM9 (Disintegrin and metalloproteinase domain-containing protein 9, UniProt Q13443)
- EXT1 (Exostosin-1, UniProt Q16394)
- TSPAN18 (Tetraspanin-18, UniProt Q96SJ8)

hu.MAP: huMAP3_09366.1
Evidence: machine learning method evidence used in automatic assertion (ECO:0008004)